Amino Acid Metabolism in Photobacterium ganghwense DSM 22954
Subsystem of EMBL GEMs Photobacterium ganghwense DSM 22954, a genome-scale metabolic model of Photobacterium ganghwense DSM 22954. It holds 4 reactions and 5 genes.
The model file names no subsystems; reactions are grouped by the subsystem or pathway that their identifiers have in BiGG, VMH, KEGG or MetaCyc, so a group may be only a fragment of its pathway.

1. L-alanine dehydrogenase (ALAD_L), EC 1.4.1.1
   L-Alanine + H2O + NAD+ => H+ + NADH + Ammonium + Pyruvate  (cytosol)
   Genes: WP_047883368.1 or WP_047885683.1

2. Carboxyspermidine dehydrogenase (CSPMDDH), EC 1.5.1.43
   L-Aspartate 4-semialdehyde + H+ + NADPH + Putrescine => H2O + NADP+ + Carboxyspermidine  (cytosol)
   Genes: WP_047885698.1

3. Carboxynorspermidine decarboxylase (CSPMDDC), EC 4.1.1.96
   H+ + Carboxyspermidine => CO2 + Spermidine  (cytosol)
   Genes: WP_047885697.1

4. Ornithine transacetylase (ORNTAC), EC 2.3.1.35
   N2-Acetyl-L-ornithine + L-Glutamate <=> N-Acetyl-L-glutamate + Ornithine  (cytosol)
   Genes: WP_047885053.1